Acetyl-CoA biosynthesis in Vibrio brasiliensis LMG 20546

Class: Metabolic intermediate biosynthesis. Proteins placed by automatic annotation (unreviewed entries).

Sub-pathway: acetyl-CoA from acetate
Step 1 of 2: acetate kinase (EC 2.7.2.1). Genes: ackA (VIBR0546_08164, E8LXW7), ackA (VIBR0546_06077, E8LZ49)
  acetate + ATP = acetyl phosphate + ADP [RHEA:11352]
Step 2 of 2: phosphate acetyltransferase (EC 2.3.1.8). Genes: VIBR0546_08159 (E8LXW6)
  acetyl-CoA + phosphate = acetyl phosphate + CoA [RHEA:19521]
